Riboflavin biosynthesis in Pseudooceanicola pacificus

Class: Cofactor biosynthesis. Proteins placed by automatic annotation (unreviewed entries).

Sub-pathway: 2-hydroxy-3-oxobutyl phosphate from D-ribulose 5-phosphate
Step 1 of 1: 3,4-dihydroxy-2-butanone-4-phosphate synthase (EC 4.1.99.12). Genes: ribB (GLS40_06885, A0A844W3V5), GLS40_08830 (A0A844W4Y1)
  D-ribulose 5-phosphate = (2S)-2-hydroxy-3-oxobutyl phosphate + formate + H(+) [RHEA:18457]

Sub-pathway: 5-amino-6-(D-ribitylamino)uracil from GTP
Step 1 of 4: GTP cyclohydrolase II (EC 3.5.4.25). Genes: ribA (GLS40_00915, A0A844W809)
  GTP + 4 H2O = 2,5-diamino-6-hydroxy-4-(5-phosphoribosylamino)-pyrimidine + formate + 2 phosphate + 3 H(+) [RHEA:23704]

Sub-pathway: riboflavin from 2-hydroxy-3-oxobutyl phosphate and 5-amino-6-(D-ribitylamino)uracil
Step 1 of 2: 6,7-dimethyl-8-ribityllumazine synthase (EC 2.5.1.78). Genes: ribH (GLS40_06890, A0A844W0Y5)
  (2S)-2-hydroxy-3-oxobutyl phosphate + 5-amino-6-(D-ribitylamino)uracil = 6,7-dimethyl-8-(1-D-ribityl)lumazine + phosphate + 2 H2O + H(+) [RHEA:26152]
